Vitamin B6 metabolism in Tannerella serpentiformis
Subsystem of 712710.42 (emmamglass/ProbioticsAndWomensHealth), a genome-scale metabolic model of Tannerella serpentiformis. It holds 10 reactions and 7 genes.
The model file names no subsystems; reactions are grouped by the subsystem or pathway that their identifiers have in BiGG, VMH, KEGG or MetaCyc, so a group may be only a fragment of its pathway.
The model names genes by KEGG entries, such as toh:BCB71_09850. These are probably homologs, not this organism's own genes.

reaction | equation | compartment | EC | gene rule | PMID
O-Phospho-4-hydroxy-L-threonine:2-oxoglutarate aminotransferase | 4-(Phosphonooxy)-threonine + 2-Oxoglutarate <=> 2-Oxo-3-hydroxy-4-phosphobutanoate + L-Glutamate | cytosol | 2.6.1.52 | toh:BCB71_09850 | -
4-phospho-D-erythronate:NAD+ 2-oxidoreductase | 4-Phosphoerythronate + NAD <=> 2-Oxo-3-hydroxy-4-phosphobutanoate + NADH + H+ | cytosol | 1.1.1.290 | toh:BCB71_07115 | -
1.4.3.5 (Plastidal) | Pyridoxamine phosphate + H2O + O2 => NH3 + Pyridoxal phosphate + H2O2 | cytosol | 1.4.3.5 | toh:BCB71_08335 | -
Pyridoxine:oxygen oxidoreductase (deaminating) | Pyridoxol + O2 => Pyridoxal + H2O2 | cytosol | 1.1.3.12, 1.4.3.5 | toh:BCB71_08335 | -
Pyridoxamine:oxygen oxidoreductase (deaminating) | PM + H2O + O2 => NH3 + H2O2 + Pyridoxal | cytosol | 1.4.3.5 | toh:BCB71_08335 | -
NAD-dependent threonine 4-phosphate dehydrogenase | NAD + 4-(Phosphonooxy)-threonine <=> 2-Amino-3-oxo-4-phosphonooxybutyrate + NADH + H+ | cytosol | 1.1.1.262 | toh:BCB71_06450 | -
rxn05116 | H+ + 2-Amino-3-oxo-4-phosphonooxybutyrate => CO2 + 3-Amino-2-oxopropyl phosphate | cytosol | - | toh:BCB71_06450 | -
pyridoxine 5'-phosphate synthase | 3-Amino-2-oxopropyl phosphate + 1-deoxy-D-xylulose5-phosphate => Pyridoxine phosphate + 2 H2O + Phosphate + H+ | cytosol | 2.6.99.2 | dpr:Despr_1292 or toh:BCB71_02420 | -
1.4.3.5 (Plastidal) | O2 + Pyridoxine phosphate => Pyridoxal phosphate + H2O2 | cytosol | 1.4.3.5 | toh:BCB71_08335 | -
O-Phospho-4-hydroxy-L-threonine phospho-lyase (adding water) | H2O + 4-(Phosphonooxy)-threonine => 4-Hydroxy-L-threonine + Phosphate | cytosol | 4.2.3.1 | toh:BCB71_06590 | -

Genes: toh:BCB71_09850, dpr:Despr_1292, toh:BCB71_02420, toh:BCB71_08335, toh:BCB71_06450, toh:BCB71_06590, toh:BCB71_07115